N-Glycan biosynthesis in Dictyostelium purpureum
Subsystem of Path2Models BMID000000142276, a genome-scale metabolic model of Dictyostelium purpureum. It holds 27 reactions and 27 genes.
The model assigns no subsystems; reactions are grouped by the KEGG pathway of their KEGG reaction, so a group may be only a fragment of its pathway. Arrows are two-way because the pipeline did not curate directions.

1. Dolichyl-diphosphate phosphohydrolase, EC 3.6.1.43
   H2O + Dolichyl diphosphate <-> 2 H(+) + Dolichyl phosphate + phosphate  (intracellular)
   Genes: DICPUDRAFT_39776

2. GDPmannose:dolichyl-phosphate O-beta-D-mannosyltransferase, EC 2.4.1.83
   H(+) + GDP-alpha-D-mannose + Dolichyl phosphate <-> Dolichyl phosphate D-mannose + GDP(2-)  (intracellular)
   Genes: DICPUDRAFT_86185 or DICPUDRAFT_154679 or DICPUDRAFT_30502

3. MNXR36298_i, EC 2.4.1.260
   Dolichyl phosphate + MNXM9273 <-> Dolichyl phosphate D-mannose + MNXM9265  (intracellular)
   Genes: DICPUDRAFT_80121

4. R06259_c, EC 2.4.1.259
   Dolichyl phosphate + MNXM9265 <-> Dolichyl phosphate D-mannose + MNXM9262  (intracellular)
   Genes: DICPUDRAFT_96848

5. R06258_c, EC 2.4.1.258
   Dolichyl phosphate + MNXM9262 <-> Dolichyl phosphate D-mannose + (alpha-D-Mannosyl)4-beta-D-mannosyl-diacetylchitobiosyldiphosphodolichol  (intracellular)
   Genes: DICPUDRAFT_37084

6. R06261_c, EC 2.4.1.261
   Dolichyl phosphate D-mannose + MNXM9273 <-> (alpha-D-Mannosyl)8-beta-D-mannosyl-diacetylchitobiosyldiphosphodolichol + Dolichyl phosphate  (intracellular)
   Genes: DICPUDRAFT_96848

7. R06262_c, EC 2.4.1.267
   Dolichyl phosphate + MNXM9336 <-> (alpha-D-Mannosyl)8-beta-D-mannosyl-diacetylchitobiosyldiphosphodolichol + Dolichyl beta-D-glucosyl phosphate  (intracellular)
   Genes: DICPUDRAFT_43700

8. UDPglucose:dolichyl-phosphate beta-D-glucosyltransferase, EC 2.4.1.117
   UDP + Dolichyl beta-D-glucosyl phosphate <-> UDP-D-glucose(2-) + Dolichyl phosphate  (intracellular)
   Genes: DICPUDRAFT_35249

9. UDP-N-acetyl-D-glucosamine:dolichyl-phosphate N-acetyl-D-glucosamine phosphotransferase, EC 2.7.8.15
   UDP-N-acetyl-alpha-D-glucosamine(2-) + Dolichyl phosphate <-> UMP(2-) + N-Acetyl-D-glucosaminyldiphosphodolichol  (intracellular)
   Genes: DICPUDRAFT_158539

10. UDP-N-acetyl-D-glucosamine:N-acetyl-D-glucosaminyl diphosphodolichol N-acetyl-D-glucosaminyltransferase, EC 2.4.1.141
   H(+) + UDP + N,N'-Diacetylchitobiosyldiphosphodolichol <-> UDP-N-acetyl-alpha-D-glucosamine(2-) + N-Acetyl-D-glucosaminyldiphosphodolichol  (intracellular)
   Genes: DICPUDRAFT_88818

11. R05983_c, EC 2.4.1.101
   UDP + MNXM9313 <-> UDP-N-acetyl-alpha-D-glucosamine(2-) + MNXM9328  (intracellular)
   Genes: DICPUDRAFT_88972

12. R05982_c, EC 3.2.1.113
   4 H2O + MNXM6479 <-> 4 D-mannopyranose + MNXM9328  (intracellular)
   Genes: DICPUDRAFT_55071

13. CTP:dolichol O-phosphotransferase, EC 2.7.1.108
   2 H(+) + CDP + Dolichyl phosphate <-> CTP(3-) + Dolichol  (intracellular)
   Genes: DICPUDRAFT_29220

14. dolichyl-phosphate phosphohydrolase, EC 3.1.3.51
   H2O + Dolichyl phosphate <-> phosphate + Dolichol  (intracellular)
   Genes: DICPUDRAFT_29220

15. R06264_c, EC 2.4.1.-, 2.4.1.256
   Dolichyl phosphate + MNXM9308 <-> Dolichyl beta-D-glucosyl phosphate + MNXM9258  (intracellular)
   Genes: DICPUDRAFT_85245

16. R06263_c, EC 2.4.1.265
   Dolichyl phosphate + MNXM9258 <-> Dolichyl beta-D-glucosyl phosphate + MNXM9336  (intracellular)
   Genes: DICPUDRAFT_38502

17. Dolichyl-beta-D-glucosyl-phosphate dolichylphosphohydrolase, EC 3.1.4.48
   H2O + Dolichyl beta-D-glucosyl phosphate <-> H(+) + D-glucopyranose + Dolichyl phosphate  (intracellular)
   Genes: DICPUDRAFT_35249

18. MNXR16404_i, EC 3.2.1.84
   H2O + MNXM9298 <-> D-glucopyranose + MNXM9295  (intracellular)
   Genes: DICPUDRAFT_49160

19. MNXR16405_i, EC 3.2.1.84
   H2O + MNXM9295 <-> D-glucopyranose + MNXM6479  (intracellular)
   Genes: DICPUDRAFT_49160

20. MNXR16403_i, EC 3.2.1.106
   H2O + MNXM9288 <-> D-glucopyranose + MNXM9298  (intracellular)
   Genes: DICPUDRAFT_53711

21. glycosyl transferase family 1 protein, EC 2.4.1.131
   GDP-alpha-D-mannose + MNXM9326 <-> GDP(2-) + (alpha-D-Mannosyl)4-beta-D-mannosyl-diacetylchitobiosyldiphosphodolichol  (intracellular)
   Genes: DICPUDRAFT_45300

22. MNXR59989_i, EC 2.4.1.68
   GDP-beta-L-fucose(2-) + MNXM4136 <-> GDP(2-) + MNXM9279  (intracellular)
   Genes: DICPUDRAFT_74375

23. GDPmannose:glycolipid 1,3-alpha-D-mannosyltransferase, EC 2.4.1.132
   GDP(2-) + alpha-D-Mannosyl-beta-D-mannosyl-diacetylchitobiosyldiphosphodolichol <-> beta-D-Mannosyldiacetylchitobiosyldiphosphodolichol + GDP-alpha-D-mannose  (intracellular)
   Genes: DICPUDRAFT_88372

24. GDPmannose:chitobiosyldiphosphodolichol beta-D-mannosyltransferase, EC 2.4.1.142
   GDP(2-) + beta-D-Mannosyldiacetylchitobiosyldiphosphodolichol <-> N,N'-Diacetylchitobiosyldiphosphodolichol + GDP-alpha-D-mannose  (intracellular)
   Genes: DICPUDRAFT_52859

25. GDP-mannose:glycolipid 1,2-alpha-D-mannosyltransferase, EC 2.4.1.131
   GDP-alpha-D-mannose + MNXM9296 <-> GDP(2-) + MNXM9326  (intracellular)
   Genes: DICPUDRAFT_45300

26. GDP-D-mannose:D-Man-alpha-(1->3)-D-Man-beta-(1->4)-D-GlcNAc-beta-(1->4)-D-GlcNAc-diphosphodolichol alpha-6-mannosyltransferase, EC 2.4.1.257
   GDP(2-) + MNXM9296 <-> alpha-D-Mannosyl-beta-D-mannosyl-diacetylchitobiosyldiphosphodolichol + GDP-alpha-D-mannose  (intracellular)
   Genes: DICPUDRAFT_88372

27. R05976_c, EC 2.4.99.18
   Dolichyl diphosphate + MNXM9288 <-> Protein asparagine + MNXM9308  (intracellular)
   Genes: DICPUDRAFT_150543 or DICPUDRAFT_157428 or DICPUDRAFT_158975 or DICPUDRAFT_27911 or DICPUDRAFT_91755

Genes: DICPUDRAFT_88818, DICPUDRAFT_86185, DICPUDRAFT_154679, DICPUDRAFT_30502, DICPUDRAFT_43700, DICPUDRAFT_80121, DICPUDRAFT_96848, DICPUDRAFT_37084, DICPUDRAFT_39776, DICPUDRAFT_74375, DICPUDRAFT_55071, DICPUDRAFT_49160, DICPUDRAFT_53711, DICPUDRAFT_45300, DICPUDRAFT_150543, DICPUDRAFT_157428, DICPUDRAFT_158975, DICPUDRAFT_27911, DICPUDRAFT_91755, DICPUDRAFT_35249, DICPUDRAFT_88372, DICPUDRAFT_52859, DICPUDRAFT_158539, DICPUDRAFT_29220, DICPUDRAFT_85245, DICPUDRAFT_38502, DICPUDRAFT_88972